Organism: Homo sapiens

Predicted complexes listed under this subunit:
1. LRRN2, [this subunit], ZNF669 [hu.MAP2]

Subunit: FBXW8